MapMan bin: Protein translocation > chloroplast > inner envelope TIC translocation system > redox regulon complex > component Tic62
Species: Lolium perenne
Database: MapMan bin assignment (PLAZA 5.0)
Identifier: 23.1.3.5.3
Parent bin: Protein translocation > chloroplast > inner envelope TIC translocation system > redox regulon complex

Genes assigned to this bin (1):
- V3.Lp_chr5_0G15630
